Xylan degradation in Aspergillus taichungensis

Class: Glycan degradation. Proteins placed by automatic annotation (unreviewed entries).

Other members. Genes: BDW42DRAFT_118770 (A0A2J5HRL2), BDW42DRAFT_166245 (A0A2J5HYR5), BDW42DRAFT_200304 (A0A2J5I8S8), BDW42DRAFT_76655 (A0A2J5I927)
